# Aminobenzoate degradation - Aeromonas encheleia
KEGG pathway ael00627
Organism: Aeromonas encheleia (Prokaryotes > Bacteria > other Gammaproteobacteria > Aeromonas)
The steps and any description are KEGG's general ones. This genome's genes are matched to them by orthology.
Class: Metabolism > Xenobiotics biodegradation and metabolism

Reactions
* Benzoyl phosphate => Benzoate. Benzoyl phosphate + H2O <=> Benzoate + Orthophosphate (R01421, EC 3.6.1.7). Catalysed by acylphosphatase: yccX (NCTC12917_02088).
* Phenol => 4-Hydroxybenzoate. 4-Hydroxybenzoate <=> Phenol + CO2 (R01238, EC 4.1.1.61). Catalysed by flavin prenyltransferase: NCTC12917_03519.
* Benzamide => Benzoate. Benzamide + H2O <=> Benzoate + Ammonia (R05590, EC 3.5.1.4). Catalysed by amidase: mdlY (NCTC12917_00784).
